Base excision repair - Atopobium sp. oral taxon 416
KEGG pathway atb03410
Organism: Atopobium sp. oral taxon 416 (Prokaryotes > Bacteria > Actinomycetota > Atopobium)
Genes are placed on KEGG's reference pathway by orthology. The organism may not use every step.
Class: Genetic Information Processing > Replication and repair

Genes:
* J4859_09755: DNA-3-methyladenine glycosylase 2 [K03660; EC 3.2.2.-, 4.2.99.18]
* nth (J4859_00575): endonuclease III [K10773; EC 3.2.2.-, 4.2.99.18]
* J4859_00560: adenine glycosylase [K03575; EC 3.2.2.31]
* J4859_02770: DNA-3-methyladenine glycosylase 2 family protein [K01247; EC 3.2.2.21]
* J4859_13470: DNA-3-methyladenine glycosylase I [K01246; EC 3.2.2.20]
* J4859_14170: uracil-DNA glycosylase [K21929; EC 3.2.2.27]
* xth (J4859_15035): exodeoxyribonuclease III [K01142; EC 3.1.11.2]
* J4859_15340: deoxyribonuclease IV [K01151; EC 3.1.21.2]
* polA (J4859_11965): DNA polymerase I [K02335; EC 2.7.7.7]
* recJ (J4859_08075): single-stranded-DNA-specific exonuclease RecJ [K07462; EC 3.1.-.-]
* ligA (J4859_12005): NAD-dependent DNA ligase LigA [K01972; EC 6.5.1.2]
